Organism: Chryseobacterium indologenes AA5, genome GCF_002025665.1 (Bacteroidota); 3 of 3 orthologous groups of one pathway present.

- ThrB, Homoserine kinase (COG0083; EC 2.7.1.39): BUE84_RS19350 (WP_079243109.1, 308 aa)
  L-homoserine + ATP = O-phospho-L-homoserine + ADP + H(+)
- SrkA, Homoserine kinase (COG2334; EC 2.7.1.39): BUE84_RS11620 (WP_079241775.1, 330 aa), BUE84_RS15280 (WP_079242411.1, 344 aa)
  L-homoserine + ATP = O-phospho-L-homoserine + ADP + H(+)
- ThrC, Threonine synthase (COG0498; EC 4.2.3.1): BUE84_RS19355 (WP_079243110.1, 434 aa)
  O-phospho-L-homoserine + H2O = L-threonine + phosphate

Pathway or system: Threonine biosynthesis.
